One subsystem of AGORA2 Bacteroides fragilis ERR2221134, a genome-scale metabolic model of Bacteroides fragilis ERR2221134, version 2.01: 6 reactions and 12 genes.

1. Acetoacetyl Coenzyme A:Acetate Coa-Transferase, EC 6.2.1.16
   Acetoacetate + ATP + CoA → Acetoacetyl-CoA + AMP + Diphosphate  (cytosol)
   Genes: unknown gene and (ERR2221134.contigs.RAST.CDS.2556 or ERR2221134.contigs.RAST.CDS.3700 or ERR2221134.contigs.RAST.CDS.612 or ERR2221134.contigs.RAST.CDS.1976 or ERR2221134.contigs.RAST.CDS.3284 or ERR2221134.contigs.RAST.CDS.3909)
   Rhea 16120; KEGG R01357; MetaNetX MNXR95136

2. Methylmalonyl-CoA mutase, EC 5.4.99.2
   Succinyl-CoA ⇌ (R)-methylmalonyl-CoA(5-)  (cytosol)
   Genes: ERR2221134.contigs.RAST.CDS.2595
   MetaNetX MNXR3604

3. methylmalonyl-CoA epimerase, EC 5.1.99.1
   (R)-methylmalonyl-CoA(5-) ⇌ (S)-methylmalonyl-CoA(5-)  (cytosol)
   Genes: ERR2221134.contigs.RAST.CDS.2276
   MetaNetX MNXR83385

4. 2-Oxobutanoate formate lyase, EC 2.3.1.54
   2-Oxobutanoate + CoA → Formate + Propanoyl-CoA  (cytosol)
   Genes: ERR2221134.contigs.RAST.CDS.3118 or ERR2221134.contigs.RAST.CDS.409
   MetaNetX MNXR3938

5. Phosphate acetyltransferase, EC 2.3.1.8
   phosphate + Propanoyl-CoA → CoA + Propanoyl phosphate  (cytosol)
   Genes: ERR2221134.contigs.RAST.CDS.3590
   MetaNetX MNXR4501

6. Propionate kinase, EC 2.7.2.1
   ADP + Propanoyl phosphate ⇌ ATP + Propionate  (cytosol)
   Genes: ERR2221134.contigs.RAST.CDS.3589
   MetaNetX MNXR4375

Subsystem: Propanoate metabolism